Carbohydrate metabolism > fermentation > acetic acid biosynthesis > aldehyde dehydrogenase (ALDH2B)
Brassica oleracea, MapMan bin assignment (PLAZA 5.0)

Identifier: 3.11.1.3
Parent bin: Carbohydrate metabolism > fermentation > acetic acid biosynthesis

Genes assigned to this bin (3):
- BolC5t30997H
- BolC8t49856H
- BolC8t49930H
